FAD biosynthesis in Tolypothrix bouteillei VB521301

Class: Cofactor biosynthesis. Proteins placed by automatic annotation (unreviewed entries).

Sub-pathway: FAD from FMN
Step 1 of 1: FAD synthase (EC 2.7.7.2); riboflavin kinase (EC 2.7.1.26). Genes: DA73_0400018665 (A0A0C1R1S2)
  FMN + ATP + H(+) = FAD + diphosphate [RHEA:17237]
  riboflavin + ATP = FMN + ADP + H(+) [RHEA:14357]
